Organism: Sphingorhabdus contaminans. Proteins placed by automatic annotation (unreviewed entries).

Sub-pathway: D-alanine from L-alanine
Step 1 of 1: alanine racemase (EC 5.1.1.1). Genes: alr (FOM92_04505, A0A553WJ06)
  L-alanine = D-alanine [RHEA:20249]

Pathway: D-alanine biosynthesis (amino-acid biosynthesis) in Sphingorhabdus contaminans.
